Organism: Herbaspirillum aquaticum. Proteins placed by automatic annotation (unreviewed entries).

Other members. Genes: lspA (CEJ45_15550, A0A225SRS2)

Pathway: lipoprotein biosynthesis (signal peptide cleavage) (protein modification) in Herbaspirillum aquaticum.
